inosine-5'-phosphate biosynthesis I in Paragemmobacter aquarius
Subsystem of Gemmobacter-aquarius (paromita98/RECONSTRUCTION-OF-GENOME-SCALE-METABOLIC-MODEL), a genome-scale metabolic model of Paragemmobacter aquarius. It holds 9 reactions and 4 genes.

1. N6-(1,2-dicarboxyethyl)AMP AMP-lyase (fumarate-forming), EC 4.3.2.2
   Adenylosuccinate <-> AMP + Fumarate  (cytosol)
   Genes: NZ_CP028918_1_2286987_2288276
   KEGG R01083; MetaNetX MNXR95493

2. 1-(5'-Phosphoribosyl)-5-amino-4-(N-succinocarboxamide)-imidazole AMP-lyase, EC 4.3.2.2
   SAICAR <-> H+ + Fumarate + AICAR  (cytosol)
   Genes: NZ_CP028918_1_2286987_2288276
   MetaNetX MNXR95494

3. 10-Formyltetrahydrofolate:5'-phosphoribosyl-5-amino-4-imidazolecarboxamide formyltransferase, EC 2.1.2.3
   10-Formyltetrahydrofolate + AICAR <-> Tetrahydrofolate + FAICAR  (cytosol)
   Genes: NZ_CP028918_1_3429801_3431384
   KEGG R04560; MetaNetX MNXR95639

4. IMP 1,2-hydrolase (decyclizing), EC 3.5.4.10
   H2O + IMP <-> FAICAR  (cytosol)
   Genes: NZ_CP028918_1_3429801_3431384
   KEGG R01127; MetaNetX MNXR100783

5. 5-amino-1-(5-phospho-D-ribosyl)imidazole:carbon-dioxide ligase (ADP-forming), EC 6.3.4.18
   ATP + H2CO3 + AIR -> Phosphate + H+ + ADP + 5-phosphoribosyl-5-carboxyaminoimidazole  (cytosol)
   KEGG R07404; MetaNetX MNXR111053

6. 5-carboxyamino-1-(5-phospho-D-ribosyl)imidazole carboxymutase, EC 5.4.99.18
   5-phosphoribosyl-5-carboxyaminoimidazole <-> 5'-Phosphoribosyl-4-carboxy-5-aminoimidazole  (cytosol)
   KEGG R07405; MetaNetX MNXR95645

7. 1-(5-Phosphoribosyl)-5-amino-4-carboxyimidazole:L-aspartate ligase (ADP-forming), EC 6.3.2.6
   ATP + L-Aspartate + 5'-Phosphoribosyl-4-carboxy-5-aminoimidazole -> Phosphate + H+ + ADP + SAICAR  (cytosol)
   Genes: NZ_CP028918_1_830506_829571 or NZ_CP028918_1_936548_937270
   MetaNetX MNXR103158

8. NCAIR synthetase and NCAIR mutase, EC 6.3.4.18
   ATP + H2CO3 + AIR -> Phosphate + H+ + ADP + 5'-Phosphoribosyl-4-carboxy-5-aminoimidazole  (cytosol)

9. phosphoribosylaminoimidazole carboxylase (ATP-dependent), EC 6.3.4.18
   H2O + CO2 + ATP + AIR -> Phosphate + 2 H+ + ADP + 5'-Phosphoribosyl-4-carboxy-5-aminoimidazole  (cytosol)